MapMan bin: Solute transport > carrier-mediated transport > CDF superfamily > CDF family > manganese cation transporter (Mn-CDF)
Species: Aquilegia oxysepala
Database: MapMan bin assignment (PLAZA 5.0)
Identifier: 24.2.9.2.2
Parent bin: Solute transport > carrier-mediated transport > CDF superfamily > CDF family

Genes assigned to this bin (2):
- Aqoxy2G00095
- Aqoxy4G03049
